AMP biosynthesis via de novo pathway in Pantoea wallisii

Class: Purine metabolism. Proteins placed by automatic annotation (unreviewed entries).

Sub-pathway: AMP from IMP
Step 1 of 2: adenylosuccinate synthase (EC 6.3.4.4). Genes: purA (HA48_07330, A0A1X1DBP8)
  IMP + L-aspartate + GTP = N(6)-(1,2-dicarboxyethyl)-AMP + GDP + phosphate + 2 H(+) [RHEA:15753]
Step 2 of 2: adenylosuccinate lyase (EC 4.3.2.2). Genes: HA48_18405 (A0A1X1D056)
  (2S)-2-[5-amino-1-(5-phospho-beta-D-ribosyl)imidazole-4-carboxamido]succinate = 5-amino-1-(5-phospho-beta-D-ribosyl)imidazole-4-carboxamide + fumarate [RHEA:23920]
  N(6)-(1,2-dicarboxyethyl)-AMP = fumarate + AMP [RHEA:16853]
